DTTP biosynthesis in Fusarium flagelliforme

Class: Pyrimidine metabolism. Proteins placed by automatic annotation (unreviewed entries).

Member: thymidylate synthase (EC 2.1.1.45). Genes: FIE12Z_11277 (A0A395M9A0)
  dUMP + (6R)-5,10-methylene-5,6,7,8-tetrahydrofolate = 7,8-dihydrofolate + dTMP [RHEA:12104]
